Urea degradation in Sorangium cellulosum So ce56

Class: Nitrogen metabolism. Proteins placed by automatic annotation (unreviewed entries).

Sub-pathway: CO(2) and NH(3) from urea (urease route)
Step 1 of 1: urease (EC 3.5.1.5). Genes: ureA (sce6548, A9GP81)
  urea + 2 H2O + H(+) = hydrogencarbonate + 2 NH4(+) [RHEA:20557]
